Organism: Rattus norvegicus (translated from human by orthology)

Regulation collected from pathway and interaction resources:
- Egfr activates [this gene product] [TRIP; PMID 20403327]
- Mapk3 (Mitogen-activated protein kinase 3) activates [this gene product] [PhosphoSite, SIGNOR; PMID 29084846]

Target: Trpv3
Identifier: E9PU00